MapMan bin: Nutrient uptake > sulfur assimilation > sulfate assimilation
Species: Vanilla planifolia
Database: MapMan bin assignment (PLAZA 5.0)
Identifier: 25.2.1
Parent bin: Nutrient uptake > sulfur assimilation
Child terms with annotated genes: Nutrient uptake > sulfur assimilation > sulfate assimilation > ATP sulfurylase (APS) (4); Nutrient uptake > sulfur assimilation > sulfate assimilation > adenosine phosphosulfate kinase (APK) (4); Nutrient uptake > sulfur assimilation > sulfate assimilation > (phospho)adenosine phosphosulfate reductase (APR) (1); Nutrient uptake > sulfur assimilation > sulfate assimilation > Fd-dependent sulfite reductase (SIR) (1)

Nutrient uptake > sulfur assimilation > sulfate assimilation > ATP sulfurylase (APS) (4):
HPP92_026605, HPP92_020970, HPP92_021296, HPP92_024852

Nutrient uptake > sulfur assimilation > sulfate assimilation > adenosine phosphosulfate kinase (APK) (4):
HPP92_009489, HPP92_009543, HPP92_014232, HPP92_026493

Nutrient uptake > sulfur assimilation > sulfate assimilation > (phospho)adenosine phosphosulfate reductase (APR) (1):
HPP92_010202

Nutrient uptake > sulfur assimilation > sulfate assimilation > Fd-dependent sulfite reductase (SIR) (1):
- HPP92_009587
